DTDP-L-rhamnose biosynthesis in endosymbiont of Galathealinum brachiosum

Class: Carbohydrate biosynthesis. Proteins placed by automatic annotation (unreviewed entries).

Member: dTDP-4-dehydrorhamnose 3,5-epimerase (EC 5.1.3.13). Genes: rfbC (DIZ80_14000, A0A370D8H3)
  dTDP-4-dehydro-6-deoxy-alpha-D-glucose = dTDP-4-dehydro-beta-L-rhamnose [RHEA:16969]
Member: dTDP-4-dehydrorhamnose reductase (EC 1.1.1.133). Genes: rfbD (DIZ80_13995, A0A370DA22)
  dTDP-beta-L-rhamnose + NADP(+) = dTDP-4-dehydro-beta-L-rhamnose + NADPH + H(+) [RHEA:21796]
